Rab3gap2
Organism: Rattus norvegicus (translated from human by orthology)
Identifier: F1LMT8

Regulation collected from pathway and interaction resources:
Foxp3 regulates transcription of Rab3gap2 [HTRIdb; PMID 20554955]
Binding partners, no direction known: Map1lc3a [SPIKE; PMID 20562859]